Folate biosynthesis - Tsuneonella dongtanensis
KEGG pathway ado00790
Organism: Tsuneonella dongtanensis (Prokaryotes > Bacteria > Alphaproteobacteria > Tsuneonella)
Derived from the reference map by orthology, which does not show that the pathway is active here.
Class: Metabolism > Metabolism of cofactors and vitamins

[Tetrahydrofolate biosynthesis, GTP => THF (module M00126, complete in this genome)]
1. GTP => Formamidopyrimidine nucleoside triphosphate. GTP + H2O <=> Formamidopyrimidine nucleoside triphosphate (R00428, EC 3.5.4.16). Catalysed by GTP cyclohydrolase IA: folE (A6F68_01910).
2. Formamidopyrimidine nucleoside triphosphate => 2,5-Diaminopyrimidine nucleoside triphosphate. Formamidopyrimidine nucleoside triphosphate + H2O <=> 2,5-Diaminopyrimidine nucleoside triphosphate + Formate (R05046, EC 3.5.4.16). Catalysed by GTP cyclohydrolase IA: folE.
3. 2,5-Diaminopyrimidine nucleoside triphosphate <=> 2,5-Diamino-6-(5'-triphosphoryl-3',4'-trihydroxy-2'-oxopentyl)-amino-4-oxopyrimidine (R05048, EC 3.5.4.16). Catalysed by GTP cyclohydrolase IA: folE.
4. 2,5-Diamino-6-(5'-triphosphoryl-3',4'-trihydroxy-2'-oxopentyl)-amino-4-oxopyrimidine => 7,8-Dihydroneopterin 3'-triphosphate. 7,8-Dihydroneopterin 3'-triphosphate + H2O <=> 2,5-Diamino-6-(5'-triphosphoryl-3',4'-trihydroxy-2'-oxopentyl)-amino-4-oxopyrimidine (R04639, EC 3.5.4.16). Catalysed by GTP cyclohydrolase IA: folE.
5. 7,8-Dihydroneopterin 3'-triphosphate => Dihydroneopterin phosphate. Reaction R04638. No gene is listed for this step.
6. Dihydroneopterin phosphate => 7,8-Dihydroneopterin. Reaction R04621. No gene is listed for this step.
  Alternative to steps 5-6: 7,8-Dihydroneopterin 3'-triphosphate => 7,8-Dihydroneopterin. 7,8-Dihydroneopterin 3'-triphosphate + 3 H2O <=> 7,8-Dihydroneopterin + 3 Orthophosphate (R04620, EC 3.1.3.1). Catalysed by alkaline phosphatase D: pld (A6F68_00368), A6F68_00801.
7. 7,8-Dihydroneopterin => 6-(Hydroxymethyl)-7,8-dihydropterin. 7,8-Dihydroneopterin <=> Glycolaldehyde + 6-(Hydroxymethyl)-7,8-dihydropterin (R03504, EC 4.1.2.25). Catalysed by 7,8-dihydroneopterin aldolase/epimerase/oxygenase: A6F68_01637.
8. 6-(Hydroxymethyl)-7,8-dihydropterin => 6-Hydroxymethyl-7,8-dihydropterin diphosphate. ATP + 6-(Hydroxymethyl)-7,8-dihydropterin <=> AMP + 6-Hydroxymethyl-7,8-dihydropterin diphosphate (R03503, EC 2.7.6.3). Catalysed by 2-amino-4-hydroxy-6-hydroxymethyldihydropteridine diphosphokinase: folK (A6F68_00143).
9. From the product of step 7: 6-(Hydroxymethyl)-7,8-dihydropterin => Dihydropteroate. 6-(Hydroxymethyl)-7,8-dihydropterin + 4-Aminobenzoate <=> Dihydropteroate + H2O (R03066, EC 2.5.1.15). Catalysed by dihydropteroate synthase: folP (A6F68_01600).
10. From the product of step 8: 6-Hydroxymethyl-7,8-dihydropterin diphosphate => Dihydropteroate. 6-Hydroxymethyl-7,8-dihydropterin diphosphate + 4-Aminobenzoate <=> Diphosphate + Dihydropteroate (R03067, EC 2.5.1.15). Catalysed by dihydropteroate synthase: folP.
11. Dihydropteroate => Dihydrofolate. ATP + Dihydropteroate + L-Glutamate <=> ADP + Orthophosphate + Dihydrofolate (R02237, EC 6.3.2.12, 6.3.2.17). Catalysed by dihydrofolate synthase / folylpolyglutamate synthase: fgs (A6F68_01389).
12. Dihydrofolate <=> Tetrahydrofolate. Tetrahydrofolate + NAD+ <=> Dihydrofolate + NADH + H+ (R00936, EC 1.5.1.3). Catalysed by dihydrofolate reductase: dhfrIII (A6F68_00627). Alternatively: Tetrahydrofolate + NADP+ <=> Dihydrofolate + NADPH + H+ (R00939, EC 1.5.1.3). Catalysed by dihydrofolate reductase: dhfrIII.

[Molybdenum cofactor biosynthesis, GTP => molybdenum cofactor (module M00880, complete in this genome)]
1. GTP => (8S)-3',8-Cyclo-7,8-dihydroguanosine 5'-triphosphate. GTP + S-Adenosyl-L-methionine + Reduced acceptor <=> (8S)-3',8-Cyclo-7,8-dihydroguanosine 5'-triphosphate + 5'-Deoxyadenosine + L-Methionine + Acceptor (R09394, EC 4.1.99.22). Catalysed by GTP 3',8-cyclase: moaA (A6F68_00084).
2. (8S)-3',8-Cyclo-7,8-dihydroguanosine 5'-triphosphate => Precursor Z. (8S)-3',8-Cyclo-7,8-dihydroguanosine 5'-triphosphate + H2O <=> Precursor Z + Diphosphate (R11372, EC 4.6.1.17). Catalysed by cyclic pyranopterin monophosphate synthase: moaC (A6F68_00086).
3. Precursor Z => Molybdopterin. Precursor Z + 2 Thiocarboxy-[sulfur-carrier protein] <=> Molybdopterin + 2 Sulfur-carrier protein (R09395, EC 2.8.1.12). Catalysed by molybdopterin synthase catalytic subunit: moaE (A6F68_01125).
4. Molybdopterin => Adenylated molybdopterin. ATP + Molybdopterin <=> Diphosphate + Adenylated molybdopterin (R09726, EC 2.7.7.75). Catalysed by molybdopterin adenylyltransferase: moaB (A6F68_02298).
5. Adenylated molybdopterin => Molybdoenzyme molybdenum cofactor. Adenylated molybdopterin + Molybdate <=> Molybdoenzyme molybdenum cofactor + AMP + H2O (R09735, EC 2.10.1.1). Catalysed by molybdopterin molybdotransferase: moeA (A6F68_00085).

[PreQ1 biosynthesis, GTP => 7-Aminomethyl-7-deazaguanine (module M00988, partly present)]
1. GTP => Formamidopyrimidine nucleoside triphosphate. Reaction R00428 (folE), as in step 1 of module M00126.
2. Formamidopyrimidine nucleoside triphosphate => 2,5-Diaminopyrimidine nucleoside triphosphate. Reaction R05046 (folE), as in step 2 of module M00126.
3. 2,5-Diaminopyrimidine nucleoside triphosphate => 2,5-Diamino-6-(5'-triphosphoryl-3',4'-trihydroxy-2'-oxopentyl)-amino-4-oxopyrimidine. Reaction R05048 (folE), as in step 3 of module M00126.
4. 2,5-Diamino-6-(5'-triphosphoryl-3',4'-trihydroxy-2'-oxopentyl)-amino-4-oxopyrimidine => 7,8-Dihydroneopterin 3'-triphosphate. Reaction R04639 (folE), as in step 4 of module M00126.
5. 7,8-Dihydroneopterin 3'-triphosphate => 6-Carboxy-5,6,7,8-tetrahydropterin. Reaction R09959. No gene is listed for this step.
6. 6-Carboxy-5,6,7,8-tetrahydropterin => 7-Carboxy-7-carbaguanine. 6-Carboxy-5,6,7,8-tetrahydropterin <=> 7-Carboxy-7-carbaguanine + Ammonia (R10002, EC 4.3.99.3). Catalysed by 7-carboxy-7-deazaguanine synthase: queE (A6F68_01408).
7. 7-Carboxy-7-carbaguanine => 7-Cyano-7-carbaguanine. 2 ATP + Ammonia + 7-Carboxy-7-carbaguanine <=> 2 AMP + 2 Diphosphate + 7-Cyano-7-carbaguanine (R09978, EC 6.3.4.20). Catalysed by 7-cyano-7-deazaguanine synthase: queC (A6F68_00280).
8. 7-Cyano-7-carbaguanine => 7-Aminomethyl-7-carbaguanine. 7-Aminomethyl-7-carbaguanine + 2 NADP+ <=> 7-Cyano-7-carbaguanine + 2 NADPH + 2 H+ (R07605, EC 1.7.1.13). Catalysed by 7-cyano-7-deazaguanine reductase: queF (A6F68_01530).

[Further reactions]
  GTP => 2,5-Diamino-6-(5-phospho-D-ribosylamino)pyrimidin-4(3H)-one. GTP + 4 H2O <=> Formate + 2,5-Diamino-6-(5-phospho-D-ribosylamino)pyrimidin-4(3H)-one + 2 Orthophosphate (R00425, EC 3.5.4.25). Catalysed by GTP cyclohydrolase II: ribA (A6F68_00304); 3,4-dihydroxy 2-butanone 4-phosphate synthase / GTP cyclohydrolase II: ribBA (A6F68_01618).
  7,8-Dihydroneopterin => 7,8-Dihydroxanthopterin. 7,8-Dihydroneopterin + Oxygen <=> 7,8-Dihydroxanthopterin + Formate + Glycolaldehyde (R11037, EC 1.13.11.81). Catalysed by 7,8-dihydroneopterin aldolase/epimerase/oxygenase: A6F68_01637.
  7,8-Dihydroneopterin <=> 7,8-Dihydromonapterin (R11073, EC 5.1.99.8). Catalysed by 7,8-dihydroneopterin aldolase/epimerase/oxygenase: A6F68_01637.
  Dihydrofolate <=> Folate. Dihydrofolate + NAD+ <=> Folate + NADH + H+ (R02235, EC 1.5.1.3). Catalysed by dihydrofolate reductase: dhfrIII.
  Folate => Tetrahydrofolate. Tetrahydrofolate + 2 NAD+ <=> Folate + 2 NADH + 2 H+ (R00937, EC 1.5.1.3). Catalysed by dihydrofolate reductase: dhfrIII.
  Tetrahydrofolate <=> THF-L-glutamate. ATP + Tetrahydrofolate + L-Glutamate <=> ADP + Orthophosphate + THF-L-glutamate (R00942, EC 6.3.2.17). Catalysed by dihydrofolate synthase / folylpolyglutamate synthase: fgs.
  Folate => Tetrahydrofolate. Tetrahydrofolate + 2 NADP+ <=> Folate + 2 NADPH + 2 H+ (R00940, EC 1.5.1.3). Catalysed by dihydrofolate reductase: dhfrIII.
  Dihydrofolate <=> Folate. Dihydrofolate + NADP+ <=> Folate + NADPH + H+ (R02236, EC 1.5.1.3). Catalysed by dihydrofolate reductase: dhfrIII.
  Tetrahydrobiopterin => 4a-Hydroxytetrahydrobiopterin. L-Phenylalanine + Tetrahydrobiopterin + Oxygen <=> L-Tyrosine + 4a-Hydroxytetrahydrobiopterin (R07211, EC 1.14.16.1). Catalysed by phenylalanine-4-hydroxylase: phhA (A6F68_00322).
  4a-Hydroxytetrahydrobiopterin => Dihydrobiopterin. 4a-Hydroxytetrahydrobiopterin <=> Dihydrobiopterin + H2O (R04734, EC 4.2.1.96). Catalysed by 4a-hydroxytetrahydrobiopterin dehydratase: phhB (A6F68_01486).
  7,8-Dihydrobiopterin => Tetrahydrobiopterin. Tetrahydrobiopterin + NADP+ <=> 7,8-Dihydrobiopterin + NADPH + H+ (R11765, EC 1.5.1.3). Catalysed by dihydrofolate reductase: dhfrIII.
  Chorismate => 4-Amino-4-deoxychorismate. Chorismate + L-Glutamine <=> 4-Amino-4-deoxychorismate + L-Glutamate (R01716, EC 2.6.1.85). Catalysed by para-aminobenzoate synthetase / 4-amino-4-deoxychorismate lyase: pabB (A6F68_00298).
  4-Amino-4-deoxychorismate => 4-Aminobenzoate. 4-Amino-4-deoxychorismate <=> 4-Aminobenzoate + Pyruvate (R05553, EC 4.1.3.38). Catalysed by para-aminobenzoate synthetase / 4-amino-4-deoxychorismate lyase: pabB.
  THF-polyglutamate <=> THF-polyglutamate. ATP + THF-polyglutamate(n) + L-Glutamate <=> ADP + Orthophosphate + THF-polyglutamate(n+1) (R04241, EC 6.3.2.17). Catalysed by dihydrofolate synthase / folylpolyglutamate synthase: fgs.

[Compounds on the reference map, across all species]
GTP; Tetrahydrofolate; 5-Phospho-alpha-D-ribose 1-diphosphate; 4-Hydroxybenzoate; Chorismate; Glycolaldehyde; Dihydrobiopterin; Tetrahydrobiopterin; Dihydrofolate; Folate; 4-Aminobenzoate; Sepiapterin; Dihydropteroate; 5,6,7,8-Tetrahydromethanopterin; 6-(Hydroxymethyl)-7,8-dihydropterin; 2,5-Diamino-6-(5-phospho-D-ribosylamino)pyrimidin-4(3H)-one; Pyrimidodiazepine; 7,8-Dihydrobiopterin; THF-polyglutamate; 6-Pyruvoyltetrahydropterin; 6-Lactoyl-5,6,7,8-tetrahydropterin; 6-Hydroxymethyl-7,8-dihydropterin diphosphate; 7,8-Dihydroneopterin; 7,8-Dihydroneopterin 3'-triphosphate; Formamidopyrimidine nucleoside triphosphate; 2,5-Diaminopyrimidine nucleoside triphosphate; Molybdopterin; Dihydroneopterin phosphate; Neopterin; 7,8-Dihydromethanopterin; 2,5-Diamino-6-(5'-triphosphoryl-3',4'-trihydroxy-2'-oxopentyl)-amino-4-oxopyrimidine; Biopterin; THF-L-glutamate; 4-Amino-4-deoxychorismate; 4a-Hydroxytetrahydrobiopterin; 7-Cyano-7-carbaguanine; 7-Aminomethyl-7-carbaguanine; Molybdoenzyme molybdenum cofactor; Precursor Z; Tetrahydrosarcinapterin; Adenylated molybdopterin; Guanylyl molybdenum cofactor; 6-Carboxy-5,6,7,8-tetrahydropterin; 7-Carboxy-7-carbaguanine; L-threo-Tetrahydrobiopterin; 4-(beta-D-Ribofuranosyl)aniline 5'-phosphate; N-[(7,8-Dihydropterin-6-yl)methyl]-4-(beta-D-ribofuranosyl)aniline 5'-phosphate; 7,8-Dihydroneopterin 2'-phosphate; 7,8-Dihydroneopterin 2',3'-cyclic phosphate; 5,6,7,8-Tetrahydromonapterin; 7,8-Dihydromonapterin; 7,8-Dihydroxanthopterin; 7,8-Dihydromonapterin 3'-triphosphate; 4-(beta-D-Ribofuranosyl)phenol 5'-phosphate; (8S)-3',8-Cyclo-7,8-dihydroguanosine 5'-triphosphate; Cytidylyl molybdenum cofactor; Thio-molybdenum cofactor; 6-(1'-Hydroxy-2'-oxopropyl)-tetrahydropterin

[Modules complete in this genome]
  Tetrahydrofolate biosynthesis, GTP => THF (M00126)
  Molybdenum cofactor biosynthesis, GTP => molybdenum cofactor (M00880)

[Related pathways]
  Purine metabolism; Benzoate degradation; Phenylalanine, tyrosine and tryptophan biosynthesis; One carbon pool by folate; Methane metabolism
